A KEGG organism pathway
Organism: Candidatus Megaera endosymbiont of Mesostigma viride (Prokaryotes > Bacteria > Alphaproteobacteria > Megaera)
The steps and any description are KEGG's general ones. This genome's genes are matched to them by orthology.

Reaction sequence 1 (genes listed for only part of it)
(1) L-Aspartate => 4-Phospho-L-aspartate. ATP + L-Aspartate <=> ADP + 4-Phospho-L-aspartate (R00480, EC 2.7.2.4). Catalysed by aspartate kinase: LF888_01870.
(2) 4-Phospho-L-aspartate => L-Aspartate 4-semialdehyde. L-Aspartate 4-semialdehyde + Orthophosphate + NADP+ <=> 4-Phospho-L-aspartate + NADPH + H+ (R02291, EC 1.2.1.11). Catalysed by aspartate-semialdehyde dehydrogenase: asd (LF888_02425).
(3) L-Aspartate 4-semialdehyde => (2S,4S)-4-Hydroxy-2,3,4,5-tetrahydrodipicolinate. L-Aspartate 4-semialdehyde + Pyruvate <=> (2S,4S)-4-Hydroxy-2,3,4,5-tetrahydrodipicolinate + H2O (R10147, EC 4.3.3.7). Catalysed by 4-hydroxy-tetrahydrodipicolinate synthase: dapA (LF888_01735).
(4) (2S,4S)-4-Hydroxy-2,3,4,5-tetrahydrodipicolinate => 2,3,4,5-Tetrahydrodipicolinate. 2,3,4,5-Tetrahydrodipicolinate + NAD+ + H2O <=> (2S,4S)-4-Hydroxy-2,3,4,5-tetrahydrodipicolinate + NADH + H+ (R04198, EC 1.17.1.8). Catalysed by 4-hydroxy-tetrahydrodipicolinate reductase: dapB (LF888_04455). Alternatively: 2,3,4,5-Tetrahydrodipicolinate + NADP+ + H2O <=> (2S,4S)-4-Hydroxy-2,3,4,5-tetrahydrodipicolinate + NADPH + H+ (R04199, EC 1.17.1.8). Catalysed by 4-hydroxy-tetrahydrodipicolinate reductase: dapB.
(5) 2,3,4,5-Tetrahydrodipicolinate => N-Succinyl-2-L-amino-6-oxoheptanedioate. Succinyl-CoA + 2,3,4,5-Tetrahydrodipicolinate + H2O <=> CoA + N-Succinyl-2-L-amino-6-oxoheptanedioate (R04365, EC 2.3.1.117). Catalysed by 2,3,4,5-tetrahydropyridine-2,6-dicarboxylate N-succinyltransferase: dapD (LF888_04425).
(6) N-Succinyl-2-L-amino-6-oxoheptanedioate <=> N-Succinyl-LL-2,6-diaminoheptanedioate. Reaction R04475. No gene is listed for this step.
(7) N-Succinyl-LL-2,6-diaminoheptanedioate => LL-2,6-Diaminoheptanedioate. N-Succinyl-LL-2,6-diaminoheptanedioate + H2O <=> Succinate + LL-2,6-Diaminoheptanedioate (R02734, EC 3.5.1.18). Catalysed by succinyl-diaminopimelate desuccinylase: dapE (LF888_04420).
(8) LL-2,6-Diaminoheptanedioate <=> meso-2,6-Diaminoheptanedioate (R02735, EC 5.1.1.7). Catalysed by diaminopimelate epimerase: dapF (LF888_04095).
(9) meso-2,6-Diaminoheptanedioate => L-Lysine. Reaction R00451. No gene is listed for this step.

Further reactions
2-Oxoadipate <=> L-2-Aminoadipate. L-2-Aminoadipate + 2-Oxoglutarate <=> 2-Oxoadipate + L-Glutamate (R01939, EC 2.6.1.39). Catalysed by 2-aminoadipate transaminase: LF888_00450.
meso-2,6-Diaminoheptanedioate => UDP-N-acetylmuramoyl-L-alanyl-gamma-D-glutamyl-meso-2,6-diaminopimelate. ATP + UDP-N-acetylmuramoyl-L-alanyl-D-glutamate + meso-2,6-Diaminoheptanedioate <=> ADP + Orthophosphate + UDP-N-acetylmuramoyl-L-alanyl-gamma-D-glutamyl-meso-2,6-diaminopimelate (R02788, EC 6.3.2.13). Catalysed by UDP-N-acetylmuramoyl-L-alanyl-D-glutamate--2,6-diaminopimelate ligase: LF888_05655.
UDP-N-acetylmuramoyl-L-alanyl-gamma-D-glutamyl-meso-2,6-diaminopimelate => UDP-N-acetylmuramoyl-L-alanyl-D-glutamyl-6-carboxy-L-lysyl-D-alanyl-D-alanine. ATP + UDP-N-acetylmuramoyl-L-alanyl-gamma-D-glutamyl-meso-2,6-diaminopimelate + D-Alanyl-D-alanine <=> ADP + Orthophosphate + UDP-N-acetylmuramoyl-L-alanyl-D-glutamyl-6-carboxy-L-lysyl-D-alanyl-D-alanine (R04617, EC 6.3.2.10). Catalysed by UDP-N-acetylmuramoyl-tripeptide--D-alanyl-D-alanine ligase: LF888_05650.

Name of this pathway: Lysine biosynthesis - Candidatus Megaera endosymbiont of Mesostigma viride
KEGG pathway menm00300
Class: Metabolism > Amino acid metabolism
